Organism: Paracidovorax wautersii. Proteins placed by automatic annotation (unreviewed entries).

Member: molybdopterin synthase (EC 2.8.1.12). Genes: SAMN04489711_104198 (A0A1I2CP06)
  2 [molybdopterin-synthase sulfur-carrier protein]-C-terminal-Gly-aminoethanethioate + cyclic pyranopterin phosphate + H2O = molybdopterin + 2 [molybdopterin-synthase sulfur-carrier protein]-C-terminal Gly-Gly + 2 H(+) [RHEA:26333]
Member: molybdopterin adenylyltransferase (EC 2.7.7.75). Genes: SAMN04489711_11859 (A0A1I2H026)
  molybdopterin + ATP + H(+) = adenylyl-molybdopterin + diphosphate [RHEA:31331]
Member: molybdopterin molybdotransferase (EC 2.10.1.1). Genes: SAMN04489711_101250 (A0A1I1ZSE3), SAMN04489711_104204 (A0A1I2CP39)
  adenylyl-molybdopterin + molybdate = Mo-molybdopterin + AMP + H(+) [RHEA:35047]
Member: GTP 3',8-cyclase (EC 4.1.99.22). Genes: moaA (SAMN04489711_101248, A0A1I1ZNF7)
  GTP + AH2 + S-adenosyl-L-methionine = (8S)-3',8-cyclo-7,8-dihydroguanosine 5'-triphosphate + 5'-deoxyadenosine + L-methionine + A + H(+) [RHEA:49576]
Member: cyclic pyranopterin monophosphate synthase (EC 4.6.1.17). Genes: moaC (SAMN04489711_11098, A0A1I2FEE2)
  (8S)-3',8-cyclo-7,8-dihydroguanosine 5'-triphosphate = cyclic pyranopterin phosphate + diphosphate [RHEA:49580]

Pathway: molybdopterin biosynthesis (cofactor biosynthesis) in Paracidovorax wautersii.
